Isopentenyl diphosphate biosynthesis via mevalonate pathway in Gymnorhina tibicen

Class: Isoprenoid biosynthesis. Proteins placed by automatic annotation (unreviewed entries).

Sub-pathway: isopentenyl diphosphate from (R)-mevalonate
Step 1 of 3: mevalonate kinase (EC 2.7.1.36). Genes: Mvk (GYMTIB_R03032, A0A7L1ALI4)
  (R)-mevalonate + ATP = (R)-5-phosphomevalonate + ADP + H(+) [RHEA:17065]

Not placed at a step:
Other members. Genes: Pmvk (GYMTIB_R02030, A0A7L1B8D5)
